Ribosome - Synechococcus sp. CB0101
KEGG pathway sync03010
Organism: Synechococcus sp. CB0101 (Prokaryotes > Bacteria > Cyanobacteriota > Synechococcus)
Derived from the reference map by orthology, which does not show that the pathway is active here.
Class: Genetic Information Processing > Translation

Genes
* CB0101_11130: 16S ribosomal RNA [K01977]
* CB0101_12715: 16S ribosomal RNA [K01977]
* CB0101_14490: 16S ribosomal RNA [K01977]
* CB0101_11145: 23S ribosomal RNA [K01980]
* CB0101_12700: 23S ribosomal RNA [K01980]
* CB0101_14475: 23S ribosomal RNA [K01980]
* rrf (CB0101_11150): 5S ribosomal RNA [K01985]
* rrf (CB0101_12695): 5S ribosomal RNA [K01985]
* rrf (CB0101_14470): 5S ribosomal RNA [K01985]
* CB0101_04540: 30S ribosomal protein S1 [K02945]
* CB0101_10300: S1 RNA-binding domain-containing protein [K02945]
* rpsB (CB0101_03260): 30S ribosomal protein S2 [K02967]
* rpsC (CB0101_10690): 30S ribosomal protein S3 [K02982]
* rpsD (CB0101_13575): 30S ribosomal protein S4 [K02986]
* rpsE (CB0101_10740): 30S ribosomal protein S5 [K02988]
* CB0101_08125: 30S ribosomal protein S6 [K02990]
* rpsG (CB0101_10190): 30S ribosomal protein S7 [K02992]
* rpsH (CB0101_10725): 30S ribosomal protein S8 [K02994]
* rpsI (CB0101_10795): 30S ribosomal protein S9 [K02996]
* rpsJ (CB0101_10175): 30S ribosomal protein S10 [K02946]
* rpsK (CB0101_10770): 30S ribosomal protein S11 [K02948]
* CB0101_10195: 30S ribosomal protein S12 [K02950]
* rpsM (CB0101_10765): 30S ribosomal protein S13 [K02952]
* rpsN (CB0101_13955): 30S ribosomal protein S14 [K02954]
* rpsO (CB0101_03510): 30S ribosomal protein S15 [K02956]
* rpsP (CB0101_06080): 30S ribosomal protein S16 [K02959]
* rpsQ (CB0101_10705): 30S ribosomal protein S17 [K02961]
* rpsR (CB0101_02885): 30S ribosomal protein S18 [K02963]
* rpsS (CB0101_10680): 30S ribosomal protein S19 [K02965]
* CB0101_07045: 30S ribosomal protein S20 [K02968]
* CB0101_14155: 30S ribosomal protein S21 [K02970]
* CB0101_06765: 30S ribosomal protein PSRP-3 [K19032]
* CB0101_07310: 50S ribosomal protein L1 [K02863]
* rplB (CB0101_10675): 50S ribosomal protein L2 [K02886]
* CB0101_10660: 50S ribosomal protein L3 [K02906]
* rplD (CB0101_10665): 50S ribosomal protein L4 [K02926]
* rplE (CB0101_10720): 50S ribosomal protein L5 [K02931]
* CB0101_10730: 50S ribosomal protein L6 [K02933]
* CB0101_07540: 50S ribosomal protein L9 [K02939]
* CB0101_07305: 50S ribosomal protein L10 [K02864]
* rplK (CB0101_07315): 50S ribosomal protein L11 [K02867]
* CB0101_07300: 50S ribosomal protein L7/L12 [K02935]
* rplM (CB0101_10790): 50S ribosomal protein L13 [K02871]
* rplN (CB0101_10710): 50S ribosomal protein L14 [K02874]
* CB0101_10745: 50S ribosomal protein L15 [K02876]
* rplP (CB0101_10695): 50S ribosomal protein L16 [K02878]
* CB0101_10780: 50S ribosomal protein L17 [K02879]
* CB0101_10735: 50S ribosomal protein L18 [K02881]
* CB0101_05695: 50S ribosomal protein L19 [K02884]
* rplT (CB0101_08260): 50S ribosomal protein L20 [K02887]
* rplU (CB0101_06540): 50S ribosomal protein L21 [K02888]
* CB0101_10685: 50S ribosomal protein L22 [K02890]
* CB0101_10670: 50S ribosomal protein L23 [K02892]
* CB0101_10715: 50S ribosomal protein L24 [K02895]
* CB0101_06545: 50S ribosomal protein L27 [K02899]
* CB0101_02520: 50S ribosomal protein L28 [K02902]
* CB0101_10700: 50S ribosomal protein L29 [K02904]
* CB0101_10800: 50S ribosomal protein L31 [K02909]
* CB0101_01735: 50S ribosomal protein L32 [K02911]
* rpmG (CB0101_02880): 50S ribosomal protein L33 [K02913]
* CB0101_13455: 50S ribosomal protein L34 [K02914]
* rpmI (CB0101_08255): 50S ribosomal protein L35 [K02916]
* rpmJ (CB0101_10760): 50S ribosomal protein L36 [K02919]
